A KEGG organism pathway
Organism: Corynebacterium testudinoris (Prokaryotes > Bacteria > Actinomycetota > Corynebacterium)
Derived from the reference map by orthology, which does not show that the pathway is active here.

## Reactions
  3-Oxopropanoate => Acetyl-CoA. 3-Oxopropanoate + CoA + NAD+ <=> Acetyl-CoA + CO2 + NADH + H+ (R00705, EC 1.2.1.18, 1.2.1.27). Catalysed by malonate-semialdehyde dehydrogenase (acetylating) / methylmalonate-semialdehyde dehydrogenase: iolA (CTEST_03710).
  3-Oxopropanoate => Acetyl-CoA. 3-Oxopropanoate + CoA + NADP+ <=> Acetyl-CoA + CO2 + NADPH + H+ (R00706, EC 1.2.1.18). Catalysed by malonate-semialdehyde dehydrogenase (acetylating) / methylmalonate-semialdehyde dehydrogenase: iolA.
  beta-Alanine <=> 3-Oxopropanoate. beta-Alanine + 2-Oxoglutarate <=> 3-Oxopropanoate + L-Glutamate (R00908, EC 2.6.1.19, 2.6.1.55). Catalysed by 4-aminobutyrate aminotransferase / (S)-3-amino-2-methylpropionate transaminase / 5-aminovalerate transaminase: gabT (CTEST_03990); taurine---2-oxoglutarate transaminase: CTEST_00365.
  beta-Alanine => Pantothenate. ATP + (R)-Pantoate + beta-Alanine <=> AMP + Diphosphate + Pantothenate (R02473, EC 6.3.2.1). Catalysed by pantoate--beta-alanine ligase: panC (CTEST_00580), CTEST_11660.
  L-Aspartate => beta-Alanine. L-Aspartate <=> beta-Alanine + CO2 (R00489, EC 4.1.1.11). Catalysed by aspartate 1-decarboxylase: CTEST_01980.

## Compounds on the reference map, across all species
Acetyl-CoA; L-Aspartate; Malonyl-CoA; beta-Alanine; Propanoyl-CoA; Uracil; L-Histidine; 3-Oxopropanoate; Spermidine; 4-Aminobutanoate; Malonate; Carnosine; 5,6-Dihydrouracil; 4-Aminobutyraldehyde; Spermine; Propynoate; Pantothenate; Propenoyl-CoA; 1,3-Diaminopropane; 3-Hydroxypropanoate; N-Acetyl-beta-alanine; beta-Alanyl-N(pi)-methyl-L-histidine; beta-Alanyl-CoA; 3-Ureidopropionate; D-4'-Phosphopantothenate; Quinolinate; beta-Alanyl-L-arginine; beta-Alanyl-L-lysine; 3-Aminopropanal; 3-Hydroxypropionyl-CoA; beta-Nitropropanoate; 3-Aminopropiononitrile

This pathway is beta-Alanine metabolism - Corynebacterium testudinoris.
KEGG pathway cted00410
Class: Metabolism > Metabolism of other amino acids

## Related pathways
  Fatty acid biosynthesis; Pyrimidine metabolism; Alanine, aspartate and glutamate metabolism; Arginine and proline metabolism; Cyanoamino acid metabolism; Propanoate metabolism; Pantothenate and CoA biosynthesis
